# RNA homeostasis > mRNA degradation > mRNA decapping-dependent degradation > 5prime-3prime mRNA degradation > exoribonuclease *(XRN4)

Organism: Solanum tuberosum
Source: MapMan bin assignment (Mercator4 v7, UniTato)

Genes assigned to this bin (1):
- Soltu.DM.04G018140

Identifier: 16.1.2.2.1
Parent bin: RNA homeostasis > mRNA degradation > mRNA decapping-dependent degradation > 5prime-3prime mRNA degradation
